Phospholipid metabolism in Yoonia maritima

Class: Lipid metabolism. Proteins placed by automatic annotation (unreviewed entries).

Member: acyl phosphate:glycerol-3-phosphate acyltransferase (EC 2.3.1.275). Genes: plsY (CLV80_11556, A0A2T0VU15)
  an acyl phosphate + sn-glycerol 3-phosphate = a 1-acyl-sn-glycero-3-phosphate + phosphate [RHEA:34075]
Member: phosphate acyltransferase (EC 2.3.1.274). Genes: plsX (CLV80_101292, A0A2T0W4P3)
  a fatty acyl-[ACP] + phosphate = an acyl phosphate + holo-[ACP] [RHEA:42292]
